Organism: Blastococcus aurantiacus. Proteins placed by automatic annotation (unreviewed entries).

Member: coproporphyrinogen III oxidase (coproporphyrin-forming) (EC 1.3.3.15). Genes: SAMN05660662_0794 (A0A1G7HS96)
  coproporphyrinogen III + 3 O2 = coproporphyrin III + 3 H2O2 [RHEA:43436]
Member: coproporphyrin ferrochelatase (EC 4.99.1.9). Genes: cpfC (SAMN05660662_0609, A0A1G7HGQ8)
  Fe-coproporphyrin III + 2 H(+) = coproporphyrin III + Fe(2+) [RHEA:49572]

Pathway: protoheme biosynthesis (porphyrin-containing compound metabolism) in Blastococcus aurantiacus.
